Reactions with no subsystem in Piscirickettsia salmonis LF 89 ATCC VR 1361
Subsystem of EMBL GEMs Piscirickettsia salmonis LF 89 ATCC VR 1361, a genome-scale metabolic model of Piscirickettsia salmonis LF 89 ATCC VR 1361. It holds 19 reactions and 7 genes.

reaction | equation | compartment | EC | gene rule | PMID
ALAD_syn: L-alanine dehydrogenase | H+ + NADH + Ammonium + Pyruvate => L-Alanine + H2O + NAD+ | cytosol | 1.4.1.1 | WP_017376496.1 | -
Growth: Biomass reaction | 0.000215957 10-Formyltetrahydrofolate + 0.497466 L-Alanine + 0.000215957 S-Adenosyl-L-methionine + 0.286451 L-Arginine + 0.233442 L-Asparagine + 0.233442 L-Aspartate + 52.4155 ATP + 0.00504062 Calcium + 0.00504062 Chloride + 0.000557809 CoA + 9.68419e-05 Co2+ + 0.129292 CTP + 0.000686609 Cu2+ + 0.0886878 L-Cysteine + 0.0253397 DATP + 0.0261638 DCTP + 0.0261638 DGTP + 0.0253397 DTTP + 0.000215957 FAD + 0.00650293 Fe2+ + 0.00756142 Fe3+ + 0.254849 L-Glutamine + 0.254849 L-Glutamate + 0.59329 Glycine + 0.208303 GTP + 47.0666 H2O + 0.0917461 L-Histidine + 0.281354 L-Isoleucine + 0.189029 Potassium + 0.436303 L-Leucine + 0.332324 L-Lysine + 0.148832 L-Methionine + 0.00840103 Magnesium + 0.000215957 5,10-Methylenetetrahydrofolate + 0.000669178 Mn2+ + 9.68419e-05 Menaquinol 8 + 0.00177318 NAD+ + 0.000432883 NADP+ + 0.179414 L-Phenylalanine + 0.214074 L-Proline + 0.000215957 Pyridoxal 5'-phosphate + 0.000215957 Riboflavin + 0.208977 L-Serine + 0.004201 Sulfate + 0.000215957 5,6,7,8-Tetrahydrofolate + 0.000215957 Thiamine diphosphate + 0.245675 L-Threonine + 0.0550478 L-Tryptophan + 0.133541 L-Tyrosine + 0.0968419 Undecaprenyl-diphospho-N-acetylmuramoyl-(N-acetylglucosamine)-L-ala-D-glu-meso-2,6-diaminopimeloyl-D-ala-D-ala + 0.139553 UTP + 0.409798 L-Valine + 0.000330231 Zinc => 52.2462 ADP + 52.2462 H+ + 52.242 Phosphate + 0.749462 Diphosphate | cytosol | - | - | -
CYSTS_2: Cystathionine b synthase | L-Homocysteine + L-Serine => H2O + L Cystathionine | cytosol | - | - | -
CYSTGL_1: Cystathionine g lyase | H2O + L Cystathionine => 2-Oxobutanoate + L-Cysteine + Ammonium | cytosol | - | - | -
SCYSSL_1: SCYSSL | 2 Reduced glutathione + S-Sulfo-L-cysteine <=> L-Cysteine + Oxidized glutathione + H+ + Sulfite | cytosol | - | - | -
SULR3_1: Sulfite reductase (ferredoxin dependent) | 8 H+ + Sulfite + 3 Ferredoxin (reduced form 4:2) => 3 H2O + Hydrogen sulfide + 3 Ferredoxin (oxidized form 4:2) | cytosol | - | - | -
FLDO: NAD(P)H-flavin oxidoreductase | Reduced FMN + NADP+ => FMN + H+ + NADPH | cytosol | 1.5.1.39 | - | -
GRXR: Glutaredoxin reductase | Glutaredoxin (oxidized) + 2 Reduced glutathione => Glutaredoxin (reduced) + Oxidized glutathione | cytosol | 1.8.4.2 | WP_017376129.1 or WP_017376443.1 or grxD | -
HACD1_2: 3 hydroxyacyl CoA dehydrogenase  acetoacetyl CoA | Acetoacetyl-CoA + H+ + NADH <=> NAD+ + S 3 Hydroxybutyryl CoA | cytosol | - | WP_017377952.1 | -
ECOAH1_2: 3 hydroxyacyl CoA dehydratase  3 hydroxybutanoyl CoA | S 3 Hydroxybutyryl CoA <=> Crotonoyl-CoA + H2O | cytosol | - | - | -
KAT2: 3-ketoacyl-CoA thiolase | 3-Oxohexanoyl-CoA + CoA => Acetyl-CoA + Butanoyl-CoA | cytosol | 2.3.1.9 | WP_017377768.1 | -
HMGCOASi: Hydroxymethylglutaryl CoA synthase (ir) | Acetoacetyl-CoA + Acetyl-CoA + H2O => CoA + H+ + Hydroxymethylglutaryl CoA | cytosol | 2.3.3.10 | WP_065653749.1 | -
HMGCOARi: Hydroxymethylglutaryl CoA reductase (ir) | 2 H+ + 2 NADPH + Hydroxymethylglutaryl CoA => CoA + 2 NADP+ + R Mevalonate | cytosol | 1.1.1.34 | - | -
KAT3: 3-ketoacyl-CoA thiolase | 3-Oxooctanoyl-CoA + CoA => Acetyl-CoA + Hexanoyl-CoA (n-C6:0CoA) | cytosol | 2.3.1.9 | WP_017377768.1 | -
KAT4: 3-ketoacyl-CoA thiolase | 3-Oxodecanoyl-CoA + CoA => Acetyl-CoA + Octanoyl-CoA (n-C8:0CoA) | cytosol | 2.3.1.9 | WP_017377768.1 | -
KAT5: 3-ketoacyl-CoA thiolase | 3-Oxododecanoyl-CoA + CoA => Acetyl-CoA + Decanoyl-CoA (n-C10:0CoA) | cytosol | 2.3.1.9 | WP_017377768.1 | -
KAT6: 3-ketoacyl-CoA thiolase | 3-Oxotetradecanoyl-CoA + CoA => Acetyl-CoA + Dodecanoyl-CoA (n-C12:0CoA) | cytosol | 2.3.1.9 | WP_017377768.1 | -
KAT7: 3-ketoacyl-CoA thiolase | 3-Oxohexadecanoyl-CoA + CoA => Acetyl-CoA + Tetradecanoyl-CoA (n-C14:0CoA) | cytosol | 2.3.1.9 | WP_017377768.1 | -
SDPTAi: Succinyldiaminopimelate transaminase | L-Glutamate + N-Succinyl-2-L-amino-6-oxoheptanedioate => 2-Oxoglutarate + N-Succinyl-LL-2,6-diaminoheptanedioate | cytosol | 2.6.1.17 | - | -